Pathway: Benzoate degradation - Rhizobium sophoriradicis CC511
KEGG pathway rsop00362
Organism: Rhizobium sophoriradicis CC511 (Prokaryotes > Bacteria > Alphaproteobacteria > Hyphomicrobiales)
Projected from a reference pathway through KEGG orthologs, so not all of it need apply to this organism.
Only part of this genome's gene assignments is listed here.
Class: Metabolism > Xenobiotics biodegradation and metabolism

Catechol ortho-cleavage, catechol => 3-oxoadipate (module M00568, partly present):
1. Catechol => cis,cis-Muconate. Catechol + Oxygen <=> cis,cis-Muconate (R00817, EC 1.13.11.1). Catalysed by catechol 1,2-dioxygenase: catA (N2597_02955).
2. cis,cis-Muconate <=> (S)-5-Oxo-2,5-dihydrofuran-2-acetate. Reaction R06989.
3. (S)-5-Oxo-2,5-dihydrofuran-2-acetate <=> 2-Oxo-2,3-dihydrofuran-5-acetate (R06990, EC 5.3.3.4). Catalysed by muconolactone D-isomerase: catC (N2597_02960).
4. 2-Oxo-2,3-dihydrofuran-5-acetate => 3-Oxoadipate. 2-Oxo-2,3-dihydrofuran-5-acetate + H2O <=> 3-Oxoadipate (R02991, EC 3.1.1.24). Catalysed by 3-oxoadipate enol-lactonase: pcaD (N2597_28835).

Further reactions:
- 3-Oxoadipyl-CoA => Succinyl-CoA + Acetyl-CoA. Succinyl-CoA + Acetyl-CoA <=> CoA + 3-Oxoadipyl-CoA (R00829, EC 2.3.1.174). Catalysed by 3-oxoadipyl-CoA thiolase: pcaF (N2597_29440).
- 3,4-Dihydroxybenzoate => 3-Carboxy-cis,cis-muconate. 3,4-Dihydroxybenzoate + Oxygen <=> 3-Carboxy-cis,cis-muconate (R01631, EC 1.13.11.3). Catalysed by protocatechuate 3,4-dioxygenase, beta subunit: pcaH (N2597_28825).
- 4-Hydroxybenzoate <=> 3,4-Dihydroxybenzoate. 4-Hydroxybenzoate + Oxygen + NADPH + H+ <=> 3,4-Dihydroxybenzoate + NADP+ + H2O (R01298, EC 1.14.13.2). Catalysed by p-hydroxybenzoate 3-monooxygenase: pobA (N2597_16420).
- 3-Hydroxypimeloyl-CoA => 3-Oxopimeloyl-CoA. 3-Hydroxypimeloyl-CoA + NAD+ <=> 3-Oxopimeloyl-CoA + NADH + H+ (R05305, EC 1.1.1.35). Catalysed by 3-hydroxyacyl-CoA dehydrogenase / enoyl-CoA hydratase / 3-hydroxybutyryl-CoA epimerase: N2597_01020.
- Crotonoyl-CoA => (S)-3-Hydroxybutanoyl-CoA. (S)-3-Hydroxybutanoyl-CoA <=> Crotonoyl-CoA + H2O (R03026, EC 4.2.1.17). Catalysed by 3-hydroxyacyl-CoA dehydrogenase / enoyl-CoA hydratase / 3-hydroxybutyryl-CoA epimerase: N2597_01020.
- Benzoate => (1R,6S)-1,6-Dihydroxycyclohexa-2,4-diene-1-carboxylate. Benzoate + NADH + H+ + Oxygen <=> (1R,6S)-1,6-Dihydroxycyclohexa-2,4-diene-1-carboxylate + NAD+ (R05621, EC 1.14.12.10). Catalysed by benzoate/toluate 1,2-dioxygenase subunit beta: benB (N2597_02945).
- (1R,6S)-1,6-Dihydroxycyclohexa-2,4-diene-1-carboxylate => Catechol. (1R,6S)-1,6-Dihydroxycyclohexa-2,4-diene-1-carboxylate + NAD+ <=> Catechol + NADH + CO2 + H+ (R00813, EC 1.3.1.25). Catalysed by dihydroxycyclohexadiene carboxylate dehydrogenase: benD (N2597_02935).
- Benzoate => (1R,6S)-1,6-Dihydroxycyclohexa-2,4-diene-1-carboxylate. Benzoate + NADPH + H+ + Oxygen <=> (1R,6S)-1,6-Dihydroxycyclohexa-2,4-diene-1-carboxylate + NADP+ (R05622, EC 1.14.12.10). Catalysed by benzoate/toluate 1,2-dioxygenase subunit beta: benB.
